3-hydroxypropanoate cycle in Pylaiella littoralis
Subsystem of phaeogem Pylaiella littoralis, a genome-scale metabolic model of Pylaiella littoralis. It holds 5 reactions and 24 genes.

1. (R)-2-Methyl-3-oxopropanoyl-CoA CoA-carbonylmutase
   (R)-methylmalonyl-CoA <-> succinyl-CoA  (cytosol)
   Genes: P_littoralis_Contig67_114_1

2. Propanoyl-CoA:carbon-dioxide ligase (ADP-forming)
   ATP + propanoyl-CoA + hydrogencarbonate <-> H+ + (S)-methylmalonyl-CoA + phosphate + ADP  (cytosol)
   Genes: (P_littoralis_Contig65_62_3) or (P_littoralis_Contig2_106_1) or (P_littoralis_Contig768_24_12) or (P_littoralis_Contig1529_4_1)

3. Carbonic acid hydro-lyase
   hydrogencarbonate + H+ <-> CO2 + H2O  (cytosol)
   Genes: (P_littoralis_Contig1055_1_1 and P_littoralis_Contig1055_8_3 and P_littoralis_Contig210_41_2) or (P_littoralis_Contig35_188_4) or (P_littoralis_Contig471_10_2) or (P_littoralis_Contig33_104_1) or (P_littoralis_Contig1055_8_3 and P_littoralis_Contig278_8_3 and P_littoralis_Contig278_21_1 and P_littoralis_Contig1055_1_1 and P_littoralis_Contig210_41_2 and P_littoralis_Contig884_31_1) or (P_littoralis_Contig215_38_3) or (P_littoralis_Contig278_8_3 and P_littoralis_Contig278_21_1) or (P_littoralis_Contig278_8_3 and P_littoralis_Contig278_21_1 and P_littoralis_Contig884_31_1) or (P_littoralis_Contig123_78_1) or (P_littoralis_Contig35_188_4 and P_littoralis_Contig471_10_2)

4. biotin carboxylase
   hydrogencarbonate + a [biotin carboxyl-carrier-protein dimer]-N6-biotinyl-L-lysine + ATP -> phosphate + a [carboxyl-carrier protein dimer]-N6-carboxybiotinyl-L-lysine + ADP + H+  (cytosol)
   Genes: (P_littoralis_Contig67_35_5) or (P_littoralis_Contig297_63_5) or (P_littoralis_Contig218_88_1) or (P_littoralis_Contig173_61_1) or (P_littoralis_Contig288_76_2) or (P_littoralis_Contig2_106_1) or (P_littoralis_Contig33_86_2) or (P_littoralis_Contig182_105_7) or (P_littoralis_Contig333_9_1)

5. RXN0-5055
   acetyl-CoA + a [carboxyl-carrier protein dimer]-N6-carboxybiotinyl-L-lysine -> malonyl-CoA + a [biotin carboxyl-carrier-protein dimer]-N6-biotinyl-L-lysine  (cytosol)
   Genes: (P_littoralis_Contig1529_4_1) or (P_littoralis_Contig65_62_3) or (P_littoralis_Contig297_63_5) or (P_littoralis_Contig218_88_1) or (P_littoralis_Contig173_61_1) or (P_littoralis_Contig288_76_2) or (P_littoralis_Contig768_24_12) or (P_littoralis_Contig182_105_7)

Genes: P_littoralis_Contig67_35_5, P_littoralis_Contig297_63_5, P_littoralis_Contig218_88_1, P_littoralis_Contig173_61_1, P_littoralis_Contig288_76_2, P_littoralis_Contig2_106_1, P_littoralis_Contig33_86_2, P_littoralis_Contig182_105_7, P_littoralis_Contig333_9_1, P_littoralis_Contig67_114_1, P_littoralis_Contig65_62_3, P_littoralis_Contig768_24_12, P_littoralis_Contig1529_4_1, P_littoralis_Contig1055_1_1, P_littoralis_Contig1055_8_3, P_littoralis_Contig210_41_2, P_littoralis_Contig35_188_4, P_littoralis_Contig471_10_2, P_littoralis_Contig33_104_1, P_littoralis_Contig278_8_3, P_littoralis_Contig278_21_1, P_littoralis_Contig884_31_1, P_littoralis_Contig215_38_3, P_littoralis_Contig123_78_1